AGORA2 Flavobacterium cheniae DSM 22462: Tetrahydrobiopterin metabolism
Organism: Flavobacterium cheniae DSM 22462
4 reactions and 4 genes.

1. 6, 7-Dihydropteridine Reductase, EC 1.5.1.34
   6,7-dihydrobiopterin + H+ + NADH => NAD+ + 5,6,7,8-tetrahydrobiopterin  (cytosol)
   Genes: Flavobacterium_cheniae_DSM_22462__.RAST.CDS.565
   MetaNetX MNXR97436

2. GTP Cyclohydrolase I, EC 3.5.4.16
   GTP + H2O => 7,8-dihydroneopterin 3-triphosphate(4-) + Formate + H+  (cytosol)
   Genes: Flavobacterium_cheniae_DSM_22462__.RAST.CDS.975 or Flavobacterium_cheniae_DSM_22462__.RAST.CDS.2074
   Rhea 17476; KEGG R00424; MetaNetX MNXR100453

3. 6-Pyruvoyltetrahydropterin Synthase, EC 4.2.3.12
   7,8-dihydroneopterin 3-triphosphate(4-) => 6-pyruvoyl-5,6,7,8-tetrahydropterin + triphosphate(5-)  (cytosol)
   Genes: Flavobacterium_cheniae_DSM_22462__.RAST.CDS.1923
   Rhea 22051; KEGG R04286; MetaNetX MNXR103331

4. NADPH:6, 7-Dihydropteridine Oxidoreductase Ec:1.5.1.34
   6,7-dihydrobiopterin + H+ + NADPH => NADP+ + 5,6,7,8-tetrahydrobiopterin  (cytosol)
   Genes: Flavobacterium_cheniae_DSM_22462__.RAST.CDS.565
   MetaNetX MNXR105334